ID2: predicted functional interactions
Reactome functional interaction network. Organism: Homo sapiens.

ID2 has a predicted functional interaction (classifier score) with ASCL4 (0.91), E2F4 (0.91), ID3 (0.89), MSGN1 (0.91), MYOD1 (0.93), OLIG1 (0.93), OLIG2 (0.93), PKD2 (0.91), RB1 (0.91), TCF12 (0.95), TCF3 (0.95), TCF4 (0.93).